# BnaA05g27620D targets

Organism: Brassica napus
Source: PlantRegMap
Method: promoter motif matches that lie in conserved elements or pass the FunTFBS conservation filter

Targets with a functional binding site (FunTFBS) (45):
BNAA02G35030D, BnaC06g40550D, BnaC03g53390D, BnaA02g14770D, BnaC02g21980D, BnaAnng01460D, BnaC08g44690D, BnaC09g16150D, BnaC01g39000D, BnaA04g14770D, BnaA02g25900D, BnaC09g04500D, BnaAnng01470D, BnaC05g26600D, BnaA07g35620D, BNAC06G18900D, BnaA02g29250D, BnaC08g36760D, BnaC06g15290D, BnaA09g52380D, BnaC03g11670D, BnaA03g13430D, BNAC04G01650D, BnaC07g22170D, BnaC05g19620D,
BnaC06g17470D, BnaC03g39980D, BnaC03g68570D, BnaA10g21990D, BnaA03g44740D, BnaA10g11170D, BnaC03g15130D, BnaC02g47690D, BnaC02g09210D, BnaC07g13440D, BnaA01g02140D, BnaC03g14950D, BnaA03g13070D, BNAA02G04570D, BnaC07g36760D, BnaC06g18910D, BnaA03g11090D, BnaA03g07770D, BnaA09g17150D, BnaA10g18580D
